Organism: Mus musculus (translated from human by orthology)
Evidence: text mining, prediction, high-throughput screens or automatic expansion of pathway diagrams; not curated as such by hand

Text-mined or predicted regulation:
- Transcription factors without a cited paper, each regulates transcription of [this gene product]: Ctcf, Egr1, Gata2, Gata3, Hnf4a, Tfap2c [PAZAR, DoRothEA confidence D]; Sp2 [ENCODE-proximal, ReMap, DoRothEA confidence D]

Target: Psmb1
Identifier: O09061
Protein name: Proteasome subunit beta type-1